Organism: Gilliamella bombicola. Proteins placed by automatic annotation (unreviewed entries).

Sub-pathway: FAD from FMN
Step 1 of 1: FAD synthase (EC 2.7.7.2); riboflavin kinase (EC 2.7.1.26). Genes: GA0061081_10865 (A0A1C4CE93)
  FMN + ATP + H(+) = FAD + diphosphate [RHEA:17237]
  riboflavin + ATP = FMN + ADP + H(+) [RHEA:14357]

Pathway: FAD biosynthesis (cofactor biosynthesis) in Gilliamella bombicola.
